AGORA2 Leminorella grimontii ATCC 33999: Transport, periplasmatic (part 1 of 2)
Organism: Leminorella grimontii ATCC 33999
299 reactions.
Reactions are grouped by the subsystem they have in other AGORA2 strains.

1. 2-Dehydro-3-deoxy-D-gluconate diffusion extracellular to periplasm (2DDGLCNtex)
   2-Dehydro-3-deoxy-D-gluconate [extracellular] ⇌ 2-Dehydro-3-deoxy-D-gluconate [periplasm]

2. 2-dehydro-3-deoxy-D-gluconate transport via proton symport, reversible, periplasmatic (DDGLCNt2rpp)
   2-Dehydro-3-deoxy-D-gluconate [periplasm] + H+ [periplasm] ⇌ 2-Dehydro-3-deoxy-D-gluconate [cytoplasm] + H+ [cytoplasm]

3. L-dopa diffusion extracellular to periplasm (34DHPHEtex)
   L-dopa [extracellular] ⇌ L-dopa [periplasm]

4. L-Dopa transport in via proton symport, periplasmatic (34DHPHEt2pp)
   L-dopa [periplasm] + H+ [periplasm] → L-dopa [cytoplasm] + H+ [cytoplasm]

5. 3-methyl-2-oxopentanoate diffusion extracellular to periplasm (3MOPtex)
   3-methyl-2-oxopentanoate [extracellular] ⇌ 3-methyl-2-oxopentanoate [periplasm]

6. 3-Methyl-2-oxopentanoate transport via proton symport reversible, periplasmatic (3MOPt2rpp)
   3-methyl-2-oxopentanoate [periplasm] + H+ [periplasm] ⇌ 3-methyl-2-oxopentanoate [cytoplasm] + H+ [cytoplasm]

7. 4-Aminobenzoate diffusion extracellular to periplasm (4ABZtex)
   4-Aminobenzoate [extracellular] ⇌ 4-Aminobenzoate [periplasm]

8. 4-aminobenzoic acid transport via proton symport, periplasmatic (4ABZt2pp)
   4-Aminobenzoate [periplasm] + H+ [periplasm] → 4-Aminobenzoate [cytoplasm] + H+ [cytoplasm]

9. 5-hydroxy-L-tryptophan diffusion extracellular to periplasm (5HTRPtex)
   5-hydroxy-L-tryptophan [extracellular] ⇌ 5-hydroxy-L-tryptophan [periplasm]

10. L-Dopa transport in via proton symport, periplasmatic (5HTRPt2pp)
   5-hydroxy-L-tryptophan [periplasm] + H+ [periplasm] → 5-hydroxy-L-tryptophan [cytoplasm] + H+ [cytoplasm]

11. acetoacetate diffusion extracellular to periplasm (ACACtex)
   Acetoacetate [extracellular] ⇌ Acetoacetate [periplasm]

12. Acetoacetate Transport via Proton Symport, periplasmatic (ACACt2pp)
   Acetoacetate [periplasm] + H+ [periplasm] ⇌ Acetoacetate [cytoplasm] + H+ [cytoplasm]

13. acetaldehyde diffusion extracellular to periplasm (ACALDtex)
   Acetaldehyde [extracellular] ⇌ Acetaldehyde [periplasm]

14. Acetaldehyde Reversible Transport, periplasmatic (ACALDtpp)
   Acetaldehyde [periplasm] ⇌ Acetaldehyde [cytoplasm]

15. N-acetyl-D-glucosamine diffusion extracellular to periplasm (ACGAMtex)
   N-acetyl-D-glucosamine [extracellular] ⇌ N-acetyl-D-glucosamine [periplasm]

16. N-Acetyl-D-glucosamine transport via PEP:Pyr PTS, periplasmatic (ACGAptspp)
   N-acetyl-D-glucosamine [periplasm] + Phosphoenolpyruvate [cytoplasm] → N-acetyl-D-glucosamine 6-phosphate(2-) [cytoplasm] + Pyruvate [cytoplasm]

17. acetate diffusion extracellular to periplasm (ACtex)
   Acetate [extracellular] ⇌ Acetate [periplasm]

18. acetate transporter, periplasmatic (ACtrpp)
   Acetate [periplasm] ⇌ Acetate [cytoplasm]

19. Adenosylcobalamin diffusion extracellular to periplasm (ADOCBLtex)
   Adenosylcobalamin [extracellular] ⇌ Adenosylcobalamin [periplasm]

20. Adenosylcobalamin transport via ABC system, periplasmatic (ADOCBLabcpp)
   Adenosylcobalamin [periplasm] + ATP [cytoplasm] + H2O [cytoplasm] → Adenosylcobalamin [cytoplasm] + ADP [cytoplasm] + H+ [cytoplasm] + phosphate [cytoplasm]

21. 2-Oxoglutarate diffusion extracellular to periplasm (AKGtex)
   2-Oxoglutarate [extracellular] ⇌ 2-Oxoglutarate [periplasm]

22. 2-oxoglutarate reversible transport via symport, periplasmatic (AKGt2rpp)
   2-Oxoglutarate [periplasm] + H+ [periplasm] ⇌ 2-Oxoglutarate [cytoplasm] + H+ [cytoplasm]

23. L-alanyl-L-aspartate diffusion extracellular to periplasm (ALAASPtex)
   L-alanyl-L-aspartate [extracellular] ⇌ L-alanyl-L-aspartate [periplasm]

24. L-alanyl-L-aspartate transport via ABC system, periplasmatic (ALAASPabcpp)
   L-alanyl-L-aspartate [periplasm] + ATP [cytoplasm] + H2O [cytoplasm] → ADP [cytoplasm] + L-alanyl-L-aspartate [cytoplasm] + H+ [cytoplasm] + phosphate [cytoplasm]

25. L-alanyl-L-glutamine diffusion extracellular to periplasm (ALAGLNtex)
   L-alanyl-L-glutamine [extracellular] ⇌ L-alanyl-L-glutamine [periplasm]

26. L-alanyl-L-glutamine transport via ABC system, periplasmatic (ALAGLNabcpp)
   L-alanyl-L-glutamine [periplasm] + ATP [cytoplasm] + H2O [cytoplasm] → ADP [cytoplasm] + L-alanyl-L-glutamine [cytoplasm] + H+ [cytoplasm] + phosphate [cytoplasm]

27. L-alanyl-L-glutamate diffusion extracellular to periplasm (ALAGLUtex)
   L-alanyl-L-glutamate [extracellular] ⇌ L-alanyl-L-glutamate [periplasm]

28. L-alanyl-L-glutamate transport via ABC system, periplasmatic (ALAGLUabcpp)
   L-alanyl-L-glutamate [periplasm] + ATP [cytoplasm] + H2O [cytoplasm] → ADP [cytoplasm] + L-alanyl-L-glutamate [cytoplasm] + H+ [cytoplasm] + phosphate [cytoplasm]

29. L-alanylglycine diffusion extracellular to periplasm (ALAGLYtex)
   L-alanylglycine [extracellular] ⇌ L-alanylglycine [periplasm]

30. L-alanylglycine transport via ABC system, periplasmatic (ALAGLYabcpp)
   L-alanylglycine [periplasm] + ATP [cytoplasm] + H2O [cytoplasm] → ADP [cytoplasm] + L-alanylglycine [cytoplasm] + H+ [cytoplasm] + phosphate [cytoplasm]

31. L-alanyl-L-histidine diffusion extracellular to periplasm (ALAHIStex)
   L-alanyl-L-histidine [extracellular] ⇌ L-alanyl-L-histidine [periplasm]

32. L-alanyl-L-histidine transport via ABC system, periplasmatic (ALAHISabcpp)
   L-alanyl-L-histidine [periplasm] + ATP [cytoplasm] + H2O [cytoplasm] → ADP [cytoplasm] + L-alanyl-L-histidine [cytoplasm] + H+ [cytoplasm] + phosphate [cytoplasm]

33. L-alanyl-L-leucine diffusion extracellular to periplasm (ALALEUtex)
   L-alanyl-L-leucine [extracellular] ⇌ L-alanyl-L-leucine [periplasm]

34. L-alanyl-L-leucine transport via ABC system, periplasmatic (ALALEUabcpp)
   L-alanyl-L-leucine [periplasm] + ATP [cytoplasm] + H2O [cytoplasm] → ADP [cytoplasm] + L-alanyl-L-leucine [cytoplasm] + H+ [cytoplasm] + phosphate [cytoplasm]

35. L-alanyl-L-threonine diffusion extracellular to periplasm (ALATHRtex)
   L-alanyl-L-threonine [extracellular] ⇌ L-alanyl-L-threonine [periplasm]

36. L-alanyl-L-threonine transport via ABC system, periplasmatic (ALATHRabcpp)
   L-alanyl-L-threonine [periplasm] + ATP [cytoplasm] + H2O [cytoplasm] → ADP [cytoplasm] + L-alanyl-L-threonine [cytoplasm] + H+ [cytoplasm] + phosphate [cytoplasm]

37. L-arabinose diffusion extracellular to periplasm (ARAB_Ltex)
   L-arabinose [extracellular] ⇌ L-arabinose [periplasm]

38. L-arabinose transport via ABC system, periplasmatic (ARBabcpp), EC 3.6.3.17
   L-arabinose [periplasm] + ATP [cytoplasm] + H2O [cytoplasm] → ADP [cytoplasm] + L-arabinose [cytoplasm] + H+ [cytoplasm] + phosphate [cytoplasm]

39. Arbutin diffusion extracellular to periplasm (ARBTtex)
   Arbutin [extracellular] ⇌ Arbutin [periplasm]

40. arbutin transport via PEP:Pyr PTS, periplasmatic (ARBTptspp)
   Arbutin [periplasm] + Phosphoenolpyruvate [cytoplasm] → Arbutin 6-phosphate [cytoplasm] + Pyruvate [cytoplasm]

41. L-arginine diffusion extracellular to periplasm (ARG_Ltex)
   L-arginine [extracellular] ⇌ L-arginine [periplasm]

42. L-arginine transport via ABC system, periplasmatic (ARGabcpp), EC 3.6.3.21
   L-arginine [periplasm] + ATP [cytoplasm] + H2O [cytoplasm] → ADP [cytoplasm] + L-arginine [cytoplasm] + H+ [cytoplasm] + phosphate [cytoplasm]

43. L-aspartate diffusion extracellular to periplasm (ASP_Ltex)
   L-aspartate [extracellular] ⇌ L-aspartate [periplasm]

44. L-aspartate transport via ABC system, periplasmatic (ASPabcpp), EC 3.6.3.21
   L-aspartate [periplasm] + ATP [cytoplasm] + H2O [cytoplasm] → ADP [cytoplasm] + L-aspartate [cytoplasm] + H+ [cytoplasm] + phosphate [cytoplasm]

45. L-asparate transport via proton symport (3 H), periplasmatic (ASPt2_3pp)
   L-aspartate [periplasm] + 3 H+ [periplasm] → L-aspartate [cytoplasm] + 3 H+ [cytoplasm]

46. (R)-3-hydroxybutyrate diffusion extracellular to periplasm (BHBtex)
   (R)-3-hydroxybutyrate [extracellular] ⇌ (R)-3-hydroxybutyrate [periplasm]

47. Transport of (R)-3-hydroxybutanoate [extraorganism-cytosol](passive), periplasmatic (BHBtppp)
   (R)-3-hydroxybutyrate [periplasm] ⇌ (R)-3-hydroxybutyrate [cytoplasm]

48. butanesulfonate diffusion extracellular to periplasm (BUTSO3tex)
   butanesulfonate [extracellular] ⇌ butanesulfonate [periplasm]

49. butanesulfonate transport via ABC system, periplasmatic (BUTSO3abcpp)
   ATP [cytoplasm] + butanesulfonate [periplasm] + H2O [cytoplasm] → ADP [cytoplasm] + butanesulfonate [cytoplasm] + H+ [cytoplasm] + phosphate [cytoplasm]

50. butyrate diffusion extracellular to periplasm (BUTtex)
   Butyrate [extracellular] ⇌ Butyrate [periplasm]

51. Butyrate Transport via Proton Symport, Reversible, periplasmatic (BUTt2rpp)
   Butyrate [periplasm] + H+ [periplasm] ⇌ Butyrate [cytoplasm] + H+ [cytoplasm]

52. calcium(2+) diffusion extracellular to periplasm (CA2tex), EC 3.6.3.8
   calcium(2+) [extracellular] ⇌ calcium(2+) [periplasm]

53. Calcium transport via proton antiport, irreversible, periplasmatic (CAt4ipp)
   calcium(2+) [periplasm] + H+ [cytoplasm] → calcium(2+) [cytoplasm] + H+ [periplasm]

54. Cob(I)alamin diffusion extracellular to periplasm (CBL1tex)
   Cob(I)alamin [extracellular] ⇌ Cob(I)alamin [periplasm]

55. Cob(1)alamin transport via ABC system, periplasmatic (CBL1abcpp), EC 3.6.3.33
   ATP [cytoplasm] + Cob(I)alamin [periplasm] + H2O [cytoplasm] → ADP [cytoplasm] + Cob(I)alamin [cytoplasm] + H+ [cytoplasm] + phosphate [cytoplasm]

56. Cob(II)alamin diffusion extracellular to periplasm (CBL2tex)
   Cob(II)alamin [extracellular] ⇌ Cob(II)alamin [periplasm]

57. Cob(II)alamin transport via ABC system, periplasmatic (CBL2abcpp)
   ATP [cytoplasm] + Cob(II)alamin [periplasm] + H2O [cytoplasm] → ADP [cytoplasm] + Cob(II)alamin [cytoplasm] + H+ [cytoplasm] + phosphate [cytoplasm]

58. cadmium transport out via ABC system, periplasmatic (CD2abc1pp)
   ATP [cytoplasm] + Cadmium [cytoplasm] + H2O [cytoplasm] → ADP [cytoplasm] + Cadmium [periplasm] + H+ [cytoplasm] + phosphate [cytoplasm]

59. Cadmium diffusion extracellular to periplasm (CD2tex)
   Cadmium [extracellular] ⇌ Cadmium [periplasm]

60. L-cysteinylglycine diffusion extracellular to periplasm (CGLYtex)
   L-cysteinylglycine [extracellular] ⇌ L-cysteinylglycine [periplasm]

61. L-cysteinylglycine transport via ABC system, periplasmatic (CGLYabcpp)
   ATP [cytoplasm] + L-cysteinylglycine [periplasm] + H2O [cytoplasm] → ADP [cytoplasm] + L-cysteinylglycine [cytoplasm] + H+ [cytoplasm] + phosphate [cytoplasm]

62. Citrate diffusion extracellular to periplasm (CITtex)
   Citrate [extracellular] ⇌ Citrate [periplasm]

63. Citrate transport via succinate antiport, periplasmatic (CITt7pp)
   Citrate [periplasm] + Succinate [cytoplasm] ⇌ Citrate [cytoplasm] + Succinate [periplasm]

64. Succintate transport via proton symport (3 H), periplasmatic (SUCCt2_3pp)
   3 H+ [periplasm] + Succinate [periplasm] → 3 H+ [cytoplasm] + Succinate [cytoplasm]

65. succinate transport via proton symport, periplasmatic (SUCCt2rpp)
   H+ [periplasm] + Succinate [periplasm] ⇌ H+ [cytoplasm] + Succinate [cytoplasm]

66. Succinate diffusion extracellular to periplasm (SUCCtex)
   Succinate [extracellular] ⇌ Succinate [periplasm]

67. iron (III) dicitrate transport via ABC system, periplasmatic (FEDCabcpp)
   ATP [cytoplasm] + 2 Citrate [periplasm] + Fe3+ [periplasm] + H2O [cytoplasm] → ADP [cytoplasm] + 2 Citrate [cytoplasm] + Fe3+ [cytoplasm] + H+ [cytoplasm] + phosphate [cytoplasm]

68. Chloride diffusion extracellular to periplasm (CLtex)
   Chloride [extracellular] ⇌ Chloride [periplasm]

69. Major Facilitator(MFS) TCDB:2.A.1.14.6, periplasmatic (r2137pp)
   Chloride [periplasm] ⇌ Chloride [cytoplasm]

70. carbon dioxide diffusion extracellular to periplasm (CO2tex)
   CO2 [extracellular] ⇌ CO2 [periplasm]

71. CO2 Transporter via Diffusion, periplasmatic (CO2tpp)
   CO2 [periplasm] ⇌ CO2 [cytoplasm]

72. Co2+ diffusion extracellular to periplasm (COBALT2tex)
   Co2+ [extracellular] ⇌ Co2+ [periplasm]

73. cobalt transport in/out via permease (no H+), periplasmatic (COBALTt5pp)
   Co2+ [cytoplasm] ⇌ Co2+ [periplasm]

74. L-Carnitine diffusion extracellular to periplasm (CRNtex)
   L-Carnitine [extracellular] ⇌ L-Carnitine [periplasm]

75. Carnitine/butyrobetaine antiporter, periplasmatic (CRNt7pp)
   L-Carnitine [periplasm] + gamma-butyrobetaine [cytoplasm] ⇌ L-Carnitine [cytoplasm] + gamma-butyrobetaine [periplasm]

76. gamma-butyrobetaine diffusion extracellular to periplasm (GBBTNtex)
   gamma-butyrobetaine [extracellular] ⇌ gamma-butyrobetaine [periplasm]

77. cytosine diffusion extracellular to periplasm (CSNtex)
   cytosine [extracellular] ⇌ cytosine [periplasm]

78. cytosine transport in via proton symport, periplasmatic (CSNt2pp)
   cytosine [periplasm] + H+ [periplasm] → cytosine [cytoplasm] + H+ [cytoplasm]

79. crotonobetaine diffusion extracellular to periplasm (CTBTtex)
   crotonobetaine [extracellular] ⇌ crotonobetaine [periplasm]

80. Crotonobetaine transport, periplasmatic (CTBTtpp)
   crotonobetaine [cytoplasm] → crotonobetaine [periplasm]

81. Cu2+ diffusion extracellular to periplasm (CU2tex)
   Cu2+ [extracellular] ⇌ Cu2+ [periplasm]

82. Copper transport via ABC system, periplasmatic (Cuabcpp)
   ATP [cytoplasm] + Cu2+ [periplasm] + H2O [cytoplasm] → ADP [cytoplasm] + Cu2+ [cytoplasm] + H+ [cytoplasm] + phosphate [cytoplasm]

83. Copper export via ATPase, periplasmatic (Cut1pp)
   ATP [cytoplasm] + Cu2+ [cytoplasm] + H2O [cytoplasm] → ADP [cytoplasm] + Cu2+ [periplasm] + H+ [cytoplasm] + phosphate [cytoplasm]

84. Dopamine transport out via proton symport, periplasmatic (DOPAt2pp)
   Dopamine [cytoplasm] + H+ [cytoplasm] → Dopamine [periplasm] + H+ [periplasm]

85. Dopamine diffusion extracellular to periplasm (DOPAtex)
   Dopamine [extracellular] ⇌ Dopamine [periplasm]

86. 2-deoxy-D-ribose diffusion extracellular to periplasm (DRIBtex)
   2-deoxy-D-ribose [extracellular] ⇌ 2-deoxy-D-ribose [periplasm]

87. Deoxyribose transport via ABC system, periplasmatic (DRIBabcpp)
   ATP [cytoplasm] + 2-deoxy-D-ribose [periplasm] + H2O [cytoplasm] → ADP [cytoplasm] + 2-deoxy-D-ribose [cytoplasm] + H+ [cytoplasm] + phosphate [cytoplasm]

88. ethanesulfonate diffusion extracellular to periplasm (ETHSO3tex)
   ethanesulfonate [extracellular] ⇌ ethanesulfonate [periplasm]

89. ethanesulfonate transport via ABC system, periplasmatic (ETHSO3abcpp)
   ATP [cytoplasm] + ethanesulfonate [periplasm] + H2O [cytoplasm] → ADP [cytoplasm] + ethanesulfonate [cytoplasm] + H+ [cytoplasm] + phosphate [cytoplasm]

90. ethanol diffusion extracellular to periplasm (ETOHtex)
   Ethanol [extracellular] ⇌ Ethanol [periplasm]

91. ethanol reversible transport via proton symport, periplasmatic (ETOHt2rpp)
   Ethanol [periplasm] + H+ [periplasm] ⇌ Ethanol [cytoplasm] + H+ [cytoplasm]

92. Fe2+ diffusion extracellular to periplasm (FE2tex)
   Fe2+ [extracellular] ⇌ Fe2+ [periplasm]

93. iron (II) transport via ABC system, periplasmatic (FE2abcpp)
   ATP [cytoplasm] + Fe2+ [periplasm] + H2O [cytoplasm] → ADP [cytoplasm] + Fe2+ [cytoplasm] + H+ [cytoplasm] + phosphate [cytoplasm]

94. Fe3+ diffusion extracellular to periplasm (FE3tex)
   Fe3+ [extracellular] ⇌ Fe3+ [periplasm]

95. iron (III) transport via ABC system, periplasmatic (FE3abcpp), EC 3.6.3.30
   ATP [cytoplasm] + Fe3+ [periplasm] + H2O [cytoplasm] → ADP [cytoplasm] + Fe3+ [cytoplasm] + H+ [cytoplasm] + phosphate [cytoplasm]

96. Ferrichrome diffusion extracellular to periplasm (FECRMtex)
   Ferrichrome [extracellular] ⇌ Ferrichrome [periplasm]

97. Ferrichrome transport via ABC module, periplasmatic (FECRMabcpp), EC 3.6.3.34
   ATP [cytoplasm] + Ferrichrome [periplasm] + H2O [cytoplasm] → ADP [cytoplasm] + Ferrichrome [cytoplasm] + H+ [cytoplasm] + phosphate [cytoplasm]

98. Formate diffusion extracellular to periplasm (FORtex)
   Formate [extracellular] ⇌ Formate [periplasm]

99. formate transport in via proton symport, periplasmatic (FORt2rpp)
   Formate [periplasm] + H+ [periplasm] ⇌ Formate [cytoplasm] + H+ [cytoplasm]

100. D-Fructose diffusion extracellular to periplasm (FRUtex)
   D-Fructose [extracellular] ⇌ D-Fructose [periplasm]

101. D-fructose transport via PEP:Pyr PTS, periplasmatic (FRUptspp)
   D-Fructose [periplasm] + Phosphoenolpyruvate [cytoplasm] → D-Fructose 1-phosphate [cytoplasm] + Pyruvate [cytoplasm]

102. Fumarate diffusion extracellular to periplasm (FUMtex)
   Fumarate [extracellular] ⇌ Fumarate [periplasm]

103. fumarate reversible transport via symport, periplasmatic (FUMt2rpp)
   Fumarate [periplasm] + H+ [periplasm] ⇌ Fumarate [cytoplasm] + H+ [cytoplasm]

104. D-Galactonate diffusion extracellular to periplasm (GALCTN_Dtex)
   D-Galactonate [extracellular] ⇌ D-Galactonate [periplasm]

105. D-galactonate transport via proton symport, reversible, periplasmatic (GALCTNt2rpp)
   D-Galactonate [periplasm] + H+ [periplasm] ⇌ D-Galactonate [cytoplasm] + H+ [cytoplasm]

106. D-Galactarate diffusion extracellular to periplasm (GALCT_Dtex)
   D-Galactarate [extracellular] ⇌ D-Galactarate [periplasm]

107. galactarate transport in via proton symport, periplasmatic (GALACtpp)
   D-Galactarate [periplasm] + H+ [periplasm] ⇌ D-Galactarate [cytoplasm] + H+ [cytoplasm]

108. galactitol diffusion extracellular to periplasm (GALTtex)
   galactitol [extracellular] ⇌ galactitol [periplasm]

109. Galactitol transport via PEP:Pyr PTS, periplasmatic (GALTptspp)
   galactitol [periplasm] + Phosphoenolpyruvate [cytoplasm] → Galactitol 1-phosphate [cytoplasm] + Pyruvate [cytoplasm]

110. D-Glucosamine diffusion extracellular to periplasm (GAMtex)
   D-Glucosamine [extracellular] ⇌ D-Glucosamine [periplasm]

111. D-glucosamine transport via PEP:Pyr PTS, periplasmatic (GAMptspp)
   D-Glucosamine [periplasm] + Phosphoenolpyruvate [cytoplasm] → D-Glucosamine 6-phosphate [cytoplasm] + Pyruvate [cytoplasm]

112. gamma-butyrobetaine transport, periplasmatic (GBBTNtpp)
   gamma-butyrobetaine [cytoplasm] → gamma-butyrobetaine [periplasm]

113. D-gluconate diffusion extracellular to periplasm (GLCNtex)
   D-gluconate [extracellular] ⇌ D-gluconate [periplasm]

114. D-gluconate transport via proton symport, reversible, periplasmatic (GLCNt2rpp)
   D-gluconate [periplasm] + H+ [periplasm] ⇌ D-gluconate [cytoplasm] + H+ [cytoplasm]

115. D-glucarate(2-) diffusion extracellular to periplasm (GLCRtex)
   D-glucarate(2-) [extracellular] ⇌ D-glucarate(2-) [periplasm]

116. glucarate transport in via proton symport, periplasmatic (GLCRt2pp)
   D-glucarate(2-) [periplasm] + H+ [periplasm] ⇌ D-glucarate(2-) [cytoplasm] + H+ [cytoplasm]

117. D-glucose diffusion extracellular to periplasm (GLC_Dtex)
   D-glucose [extracellular] ⇌ D-glucose [periplasm]

118. D-glucose transport via PEP:Pyr PTS, periplasmatic (GLCptspp)
   D-glucose [periplasm] + Phosphoenolpyruvate [cytoplasm] → D-Glucose 6-phosphate [cytoplasm] + Pyruvate [cytoplasm]

119. L-glutamine diffusion extracellular to periplasm (GLN_Ltex)
   L-glutamine [extracellular] ⇌ L-glutamine [periplasm]

120. L-glutamine transport via ABC system, periplasmatic (GLNabcpp), EC 3.6.3.21
   ATP [cytoplasm] + L-glutamine [periplasm] + H2O [cytoplasm] → ADP [cytoplasm] + L-glutamine [cytoplasm] + H+ [cytoplasm] + phosphate [cytoplasm]

121. L-glutamate diffusion extracellular to periplasm (GLU_Ltex)
   L-glutamate [extracellular] ⇌ L-glutamate [periplasm]

122. L-glutamate transport via ABC system, periplasmatic (GLUabcpp), EC 3.6.3.21
   ATP [cytoplasm] + L-glutamate [periplasm] + H2O [cytoplasm] → ADP [cytoplasm] + L-glutamate [cytoplasm] + H+ [cytoplasm] + phosphate [cytoplasm]

123. L-glutamate transport via proton symport, reversible, periplasmatic (GLUt2rpp)
   L-glutamate [periplasm] + H+ [periplasm] ⇌ L-glutamate [cytoplasm] + H+ [cytoplasm]

124. Glycyl-L-asparagine diffusion extracellular to periplasm (GLYASNtex)
   Glycyl-L-asparagine [extracellular] ⇌ Glycyl-L-asparagine [periplasm]

125. Glycyl-L-asparagine transport via ABC system, periplasmatic (GLYASNabcpp)
   ATP [cytoplasm] + Glycyl-L-asparagine [periplasm] + H2O [cytoplasm] → ADP [cytoplasm] + Glycyl-L-asparagine [cytoplasm] + H+ [cytoplasm] + phosphate [cytoplasm]

126. Glycyl-L-aspartate diffusion extracellular to periplasm (GLYASPtex)
   Glycyl-L-aspartate [extracellular] ⇌ Glycyl-L-aspartate [periplasm]

127. Glycyl-L-aspartate transport via ABC system, periplasmatic (GLYASPabcpp)
   ATP [cytoplasm] + Glycyl-L-aspartate [periplasm] + H2O [cytoplasm] → ADP [cytoplasm] + Glycyl-L-aspartate [cytoplasm] + H+ [cytoplasm] + phosphate [cytoplasm]

128. glycine betaine diffusion extracellular to periplasm (GLYBtex)
   glycine betaine [extracellular] ⇌ glycine betaine [periplasm]

129. Glycine betaine transport via ABC system, periplasmatic (GLYBabcpp)
   ATP [cytoplasm] + glycine betaine [periplasm] + H2O [cytoplasm] → ADP [cytoplasm] + glycine betaine [cytoplasm] + H+ [cytoplasm] + phosphate [cytoplasm]

130. Glycerol 3-phosphate diffusion extracellular to periplasm (GLYC3Ptex)
   Glycerol 3-phosphate [extracellular] ⇌ Glycerol 3-phosphate [periplasm]

131. glycerol-3-phosphate transport in via proton symport, periplasmatic (GLYC3Ptpp)
   Glycerol 3-phosphate [periplasm] + H+ [periplasm] ⇌ Glycerol 3-phosphate [cytoplasm] + H+ [cytoplasm]

132. Gly-Cys diffusion extracellular to periplasm (GLYCYStex)
   Gly-Cys [extracellular] ⇌ Gly-Cys [periplasm]

133. Gly-Cys ABC transporter, periplasmatic (GLYCYSabcpp)
   ATP [cytoplasm] + Gly-Cys [periplasm] + H2O [cytoplasm] → ADP [cytoplasm] + Gly-Cys [cytoplasm] + H+ [cytoplasm] + phosphate [cytoplasm]

134. Glycerol diffusion extracellular to periplasm (GLYCtex)
   Glycerol [extracellular] ⇌ Glycerol [periplasm]

135. Glycerol Transport via Channel, periplasmatic (GLYCtpp)
   Glycerol [cytoplasm] ⇌ Glycerol [periplasm]

136. Glycyl-L-glutamine diffusion extracellular to periplasm (GLYGLNtex)
   Glycyl-L-glutamine [extracellular] ⇌ Glycyl-L-glutamine [periplasm]

137. Glycyl-L-glutamine transport via ABC system, periplasmatic (GLYGLNabcpp)
   ATP [cytoplasm] + Glycyl-L-glutamine [periplasm] + H2O [cytoplasm] → ADP [cytoplasm] + Glycyl-L-glutamine [cytoplasm] + H+ [cytoplasm] + phosphate [cytoplasm]

138. Glycyl-L-glutamate diffusion extracellular to periplasm (GLYGLUtex)
   Glycyl-L-glutamate [extracellular] ⇌ Glycyl-L-glutamate [periplasm]

139. Glycyl-L-glutamate transport via ABC system, periplasmatic (GLYGLUabcpp)
   ATP [cytoplasm] + Glycyl-L-glutamate [periplasm] + H2O [cytoplasm] → ADP [cytoplasm] + Glycyl-L-glutamate [cytoplasm] + H+ [cytoplasm] + phosphate [cytoplasm]

140. Glycylleucine diffusion extracellular to periplasm (GLYLEUtex)
   Glycylleucine [extracellular] ⇌ Glycylleucine [periplasm]

141. Transport of Glycylleucine by the Apical Pept1 Amino Acid Transporters, periplasmatic (GLYLEUPEPT1tcpp)
   Glycylleucine [periplasm] + H+ [periplasm] → Glycylleucine [cytoplasm] + H+ [cytoplasm]

142. Glycyl-L-methionine diffusion extracellular to periplasm (GLYMETtex)
   Glycyl-L-methionine [extracellular] ⇌ Glycyl-L-methionine [periplasm]

143. Glycyl-L-methionine transport via ABC system, periplasmatic (GLYMETabcpp)
   ATP [cytoplasm] + Glycyl-L-methionine [periplasm] + H2O [cytoplasm] → ADP [cytoplasm] + Glycyl-L-methionine [cytoplasm] + H+ [cytoplasm] + phosphate [cytoplasm]

144. Glycylphenylalanine diffusion extracellular to periplasm (GLYPHEtex)
   Glycylphenylalanine [extracellular] ⇌ Glycylphenylalanine [periplasm]

145. Glycyl-L-phenylalanine transport via ABC system, periplasmatic (GLYPHEabcpp)
   ATP [cytoplasm] + Glycylphenylalanine [periplasm] + H2O [cytoplasm] → ADP [cytoplasm] + Glycylphenylalanine [cytoplasm] + H+ [cytoplasm] + phosphate [cytoplasm]

146. Glycylproline diffusion extracellular to periplasm (GLYPROtex)
   Glycylproline [extracellular] ⇌ Glycylproline [periplasm]

147. Glycyl-L-proline transport via ABC system, periplasmatic (GLYPROabcpp)
   ATP [cytoplasm] + Glycylproline [periplasm] + H2O [cytoplasm] → ADP [cytoplasm] + Glycylproline [cytoplasm] + H+ [cytoplasm] + phosphate [cytoplasm]